Organism: Brachypodium distachyon
Source: MapMan bin assignment (PLAZA 5.0)

Genes assigned to this bin (1):
- LOC100839631 (metal tolerance protein 2)

MapMan bin: Solute transport > carrier-mediated transport > CDF superfamily > CDF family > iron/zinc cation transporter (Fe/Zn-CDF)
Identifier: 24.2.9.2.1
Parent bin: Solute transport > carrier-mediated transport > CDF superfamily > CDF family
